FMN biosynthesis in Eimeria brunetti

Class: Cofactor biosynthesis. Proteins placed by automatic annotation (unreviewed entries).

Other members. Genes: EBH_0039210 (U6LL80)
